External stimuli response > symbiont > common symbiotic signalling pathway (CSSP)
Lotus japonicus, MapMan bin assignment (MapMan store resource 543)

Identifier: 26.10.1
Parent bin: External stimuli response > symbiont
Child terms with annotated genes: External stimuli response > symbiont > common symbiotic signalling pathway (CSSP) > LysM receptor kinase (NFR1/LYK3) (1); External stimuli response > symbiont > common symbiotic signalling pathway (CSSP) > symbiosis factor (VAPYRIN) (2); External stimuli response > symbiont > common symbiotic signalling pathway (CSSP) > infection-specific kinase (RINRK) (3); External stimuli response > symbiont > common symbiotic signalling pathway (CSSP) > exopolysaccharide receptor kinase (EPR3) (2); External stimuli response > symbiont > common symbiotic signalling pathway (CSSP) > LysM receptor kinase (NFR5/NFP) (3); External stimuli response > symbiont > common symbiotic signalling pathway (CSSP) > receptor kinase (SymRK/DMI2) (1); External stimuli response > symbiont > common symbiotic signalling pathway (CSSP) > calcium cation channel (DMI1/Pollux/Castor) (3); External stimuli response > symbiont > common symbiotic signalling pathway (CSSP) > CCaMK-IPD3 kinase complex (2); External stimuli response > symbiont > common symbiotic signalling pathway (CSSP) > NSP1-NSP2 nodulation initiation complex (3); External stimuli response > symbiont > common symbiotic signalling pathway (CSSP) > transcription factor (ERN1) (7); External stimuli response > symbiont > common symbiotic signalling pathway (CSSP) > transcription factor (NIN) (6); External stimuli response > symbiont > common symbiotic signalling pathway (CSSP) > ubiquitin E3 ligase (CERBERUS/LIN) (2)

External stimuli response > symbiont > common symbiotic signalling pathway (CSSP) > LysM receptor kinase (NFR1/LYK3) (1):
lotjagi1g1v0065900

External stimuli response > symbiont > common symbiotic signalling pathway (CSSP) > symbiosis factor (VAPYRIN) (2):
lotjagi1g1v0646300, lotjagi2g1v0091200

External stimuli response > symbiont > common symbiotic signalling pathway (CSSP) > infection-specific kinase (RINRK) (3):
- lotjagi1g1v0182900
- lotjagi1g1v0605800
- lotjagi4g1v0238900

External stimuli response > symbiont > common symbiotic signalling pathway (CSSP) > exopolysaccharide receptor kinase (EPR3) (2):
lotjagi4g1v0157000, lotjagi2g1v0324000

External stimuli response > symbiont > common symbiotic signalling pathway (CSSP) > LysM receptor kinase (NFR5/NFP) (3):
lotjagi2g1v0394950, lotjagi4g1v0114300, lotjagi6g1v0000700

External stimuli response > symbiont > common symbiotic signalling pathway (CSSP) > receptor kinase (SymRK/DMI2) (1):
lotjagi2g1v0330500

External stimuli response > symbiont > common symbiotic signalling pathway (CSSP) > calcium cation channel (DMI1/Pollux/Castor) (3):
lotjagi1g1v0800800 lotjagi5g1v0192700 lotjagi6g1v0363700

External stimuli response > symbiont > common symbiotic signalling pathway (CSSP) > CCaMK-IPD3 kinase complex (2):
- lotjagi2g1v0343300
- lotjagi3g1v0307700

External stimuli response > symbiont > common symbiotic signalling pathway (CSSP) > NSP1-NSP2 nodulation initiation complex (3):
- lotjagi1g1v0155100
- lotjagi1g1v0257100
- lotjagi3g1v0414350

External stimuli response > symbiont > common symbiotic signalling pathway (CSSP) > transcription factor (ERN1) (7):
- lotjagi1g1v0643700
- lotjagi4g1v0260900
- lotjagi2g1v0262000
- lotjagi6g1v0320000
- lotjagi4g1v0376650
- lotjagi1g1v0469300
- lotjagi3g1v0376000

External stimuli response > symbiont > common symbiotic signalling pathway (CSSP) > transcription factor (NIN) (6):
- lotjagi5g1v0299300
- lotjagi2g1v0141400_lc
- lotjagi3g1v0501000
- lotjagi1g1v0001500
- lotjagi3g1v0030100
- lotjagi1g1v0436300

External stimuli response > symbiont > common symbiotic signalling pathway (CSSP) > ubiquitin E3 ligase (CERBERUS/LIN) (2):
- lotjagi4g1v0447900
- lotjagi5g1v0256800
